Organism: Cucumis sativus L.
Source: MapMan bin assignment (PLAZA 5.0)

Component (1):
CsaV3_3G022520

Component ATG2 (1):
CsaV3_3G018540

Component ATG18 (7):
CsaV3_7G028450, CsaV3_2G007770, CsaV3_3G022880, CsaV3_UNG229020, CsaV3_5G039250, CsaV3_7G029030, CsaV3_1G039320

MapMan bin: Protein homeostasis > autophagy > phagophore expansion > membrane shuttling > ATG9-2-18 membrane-recruiting complex
Identifier: 19.3.3.5.1
Parent bin: Protein homeostasis > autophagy > phagophore expansion > membrane shuttling
Child terms with annotated genes: Protein homeostasis > autophagy > phagophore expansion > membrane shuttling > ATG9-2-18 membrane-recruiting complex > component ATG9 (1); Protein homeostasis > autophagy > phagophore expansion > membrane shuttling > ATG9-2-18 membrane-recruiting complex > component ATG2 (1); Protein homeostasis > autophagy > phagophore expansion > membrane shuttling > ATG9-2-18 membrane-recruiting complex > component ATG18 (7)
